L-methionine biosynthesis via de novo pathway in Catenulispora acidiphila DSM 44928

Class: Amino-acid biosynthesis. Proteins placed by automatic annotation (unreviewed entries).

Sub-pathway: L-homoserine from L-aspartate
Step 1 of 3: aspartate kinase (EC 2.7.2.4). Genes: Caci_9025 (C7Q5M7)
  L-aspartate + ATP = 4-phospho-L-aspartate + ADP [RHEA:23776]
Step 2 of 3: aspartate-semialdehyde dehydrogenase (EC 1.2.1.11). Genes: asd (Caci_9024, C7Q5M6), asd (Caci_6326, C7QKA6)
  L-aspartate 4-semialdehyde + phosphate + NADP(+) = 4-phospho-L-aspartate + NADPH + H(+) [RHEA:24284]
Step 3 of 3: homoserine dehydrogenase (EC 1.1.1.3). Genes: Caci_1199 (C7Q627)
  L-homoserine + NAD(+) = L-aspartate 4-semialdehyde + NADH + H(+) [RHEA:15757]
  L-homoserine + NADP(+) = L-aspartate 4-semialdehyde + NADPH + H(+) [RHEA:15761]

Sub-pathway: L-methionine from L-homocysteine (MetH route)
Step 1 of 1: methionine synthase (EC 2.1.1.13). Genes: Caci_5363 (C7Q855)
  (6S)-5-methyl-5,6,7,8-tetrahydrofolate + L-homocysteine = (6S)-5,6,7,8-tetrahydrofolate + L-methionine [RHEA:11172]

Sub-pathway: O-acetyl-L-homoserine from L-homoserine
Step 1 of 1: homoserine O-acetyltransferase (EC 2.3.1.31). Genes: metXA (Caci_6242, C7QIL9)
  L-homoserine + acetyl-CoA = O-acetyl-L-homoserine + CoA [RHEA:13701]
